Organism: Helianthus annuus
Source: MapMan bin assignment (PLAZA 5.0)

Genes assigned to this bin (5):
HanXRQChr16g0516331, HanXRQChr03g0080121, HanXRQChr16g0516321, HanXRQChr12g0368961, HanXRQChr10g0303851

MapMan bin: Secondary metabolism > terpenoids > methylerythritol phosphate (MEP) pathway > 1-deoxy-D-xylulose 5-phosphate synthase (DXS)
Identifier: 9.1.2.2
Parent bin: Secondary metabolism > terpenoids > methylerythritol phosphate (MEP) pathway
